methylsalicylate biosynthesis

Organism: Nelumbo nucifera
Source: SacredlotusCyc enzyme list, placed on PMN pathways by enzyme name (computationally predicted pathway/genome database)

Steps:
1. S-adenosyl-L-methionine + salicylate => methylsalicylate + S-adenosyl-L-homocysteine (EC 2.1.1.274; RXN-6723)
   enzyme: salicylate 1-O-methyltransferase, encoded by LOC104612427, LOC104612453, LOC104595641, LOC104612454, LOC104589747, LOC104595931, LOC104596356

Genes (7): LOC104612427, LOC104612453, LOC104595641, LOC104612454, LOC104589747, LOC104595931, LOC104596356

Identifier: PWY18C3-22
Pathway class: Salicylate Biosynthesis
Linked pathways: methylsalicylate -> methylsalicylate degradation -> phenylpropanoid volatiles glycoconjugation (tomato); salicylate -> salicylate biosynthesis II
Expected taxonomic range: Magnoliopsida
Expected taxonomic range: Magnoliopsida
References: PMID 9881368, 24692651, 23955880, 26197563, 16222805, 11960742, 20462477, 23383981, 12921438, 8880210, 17810266, 15283665, 17904410, 17916738, 17916698, 19131332, 21311035, 20070566, 20059742

Summary (from the reference record of this pathway):
The organic volatile methylsalicylate is one of the more than 400 identified volatile organic compounds (VOCs) in plants detected so far [PMID 9881368] which play important roles in defining taste and aroma in fruits such as tomato [PMID 24692651]. But VOCs also represent compounds involved in plant defense through luring predators to plants preyed on by pests [PMID 23955880, 26197563, 16222805] and reproductive biology by attracting pollinators [PMID 11960742, 20462477, 23383981, 12921438]. Although hundreds of VOCs have been found in tomato, methylsalicylate belongs to the few aroma and flavor forming volatile compounds which are above the range of olfactory threshold perceivable by humans. Methylsalicylate is the principal compound (98%) found in essential oil of the perennial plant wintergreen (Gaultheria procumbens) and has been frequently used as food and medicinal additive claimed to have contributed to a drop in cardiovascular mortality in the United States. On the other side, methylsalicylate has also been under investigation because of potential poisoning effects on humans [PMID 8880210]. The catalyzing enzyme, i.e. salicylate 1-O-methyltransferase has been first characterized from Clarkia breweri which is also a member of a new methyltransferase family referred to as SABATH. Salicylate is known as an hormone that is involved in systemic disease resistant in plants, also referred to as systemic acquired resistance (SAR) [PMID 17810266, 15283665, 17904410] but growing evidence points to methylsalicylate as the transmitted signal [PMID 17916738, 17916698, 19131332, 21311035]. However, in order to initiate SAR methylsalicylate must be converted back to salicylate at the target location because in many cases O-methylester of plant hormones have been shown to be ineffective (see methylsalicylate degradation). In tomato, a cDNA encoding a salicylate O-methyltransferase (SAMT1) has been identified, cloned and expressed in E. coli and subsequently subjected to biochemical assays to determine catalytic properties of the enzyme [PMID 20070566]. It could be demonstrated that the SAMT1 encoded protein was very specific for salicylate forming methylsalicylate, hence acting as a salicylate 1-O-methyltransferase. This finding was confirmed by in vivo experiments with sense and antisense transgenic plants either producing significantly more methylsalicylate than control plants or significantly less of the methylsalicylate product [PMID 20070566]. In addition, silencing SAMT1 resulted in a higher infection rate by spider mites (Tetranychus urticae) in tomato because this plant pest became virtually undetectable for their predators. The switching-off of SAMT1 also made tomato plants more prone towards the root fungus Fusarium oxysporum indicating that SAMT1 and its encoded enzyme is able to interfere with direct and indirect plant defense reactions [PMID 20059742].
